L-cysteine degradation IV

Organism: Chromochloris zofingiensis
Source: CzofingiensisCyc enzyme list, placed on PMN pathways by enzyme name (computationally predicted pathway/genome database)

Reaction steps:
1. L-cysteine + an unsulfurated [sulfur carrier] => L-alanine + a sulfurated [sulfur carrier] (EC 2.8.1.7; RXN-12588)
   enzyme: cysteine desulfurase, encoded by Cz05g09180, Cz01g18030, Cz02g25050, Cz12g05230, Cz11g03210, Cz05g01260

Genes (6): Cz05g09180, Cz01g18030, Cz02g25050, Cz12g05230, Cz11g03210, Cz05g01260

Identifier: PWY-8452
Pathway class: L-cysteine Degradation
Evidence in the reference record: experimental
